# Benzoate degradation - Streptomyces cinereoruber
KEGG pathway scin00362
Organism: Streptomyces cinereoruber (Prokaryotes > Bacteria > Actinomycetota > Streptomyces)
Genes are placed on KEGG's reference pathway by orthology. The organism may not use every step.
Class: Metabolism > Xenobiotics biodegradation and metabolism

Reactions
* 2-Oxo-2,3-dihydrofuran-5-acetate => 3-Oxoadipate. 2-Oxo-2,3-dihydrofuran-5-acetate + H2O <=> 3-Oxoadipate (R02991, EC 3.1.1.24). Catalysed by 3-oxoadipate enol-lactonase: CP977_21305; 3-oxoadipate enol-lactonase / 4-carboxymuconolactone decarboxylase: CP977_27815.
* Cyclohexane-1-carboxylate => trans-4-Hydroxycyclohexanecarboxylate. Cyclohexane-1-carboxylate + 2 Reduced ferredoxin + Oxygen + 2 H+ <=> trans-4-Hydroxycyclohexanecarboxylate + 2 Oxidized ferredoxin + H2O (R13327, EC 1.14.15.40). Catalysed by 3-phenylpropionate/trans-cinnamate dioxygenase ferredoxin reductase component: CP977_09465, CP977_11090.
* 3-Oxoadipyl-CoA => Succinyl-CoA + Acetyl-CoA. Succinyl-CoA + Acetyl-CoA <=> CoA + 3-Oxoadipyl-CoA (R00829, EC 2.3.1.16). Catalysed by acetyl-CoA acyltransferase: CP977_26595.
* 2-Carboxy-2,5-dihydro-5-oxofuran-2-acetate <=> 2-Oxo-2,3-dihydrofuran-5-acetate. 2-Carboxy-2,5-dihydro-5-oxofuran-2-acetate <=> 2-Oxo-2,3-dihydrofuran-5-acetate + CO2 (R03470, EC 4.1.1.44). Catalysed by 3-oxoadipate enol-lactonase / 4-carboxymuconolactone decarboxylase: CP977_27815.
* Parapyruvate => Pyruvate. Parapyruvate <=> 2 Pyruvate (R00008, EC 4.1.3.17). Catalysed by 4-hydroxy-4-methyl-2-oxoglutarate aldolase: CP977_02950.
* 3-Hydroxypimeloyl-CoA => 3-Oxopimeloyl-CoA. 3-Hydroxypimeloyl-CoA + NAD+ <=> 3-Oxopimeloyl-CoA + NADH + H+ (R05305, EC 1.1.1.35). Catalysed by 3-hydroxyacyl-CoA dehydrogenase / enoyl-CoA hydratase / 3-hydroxybutyryl-CoA epimerase: CP977_28740.
* 3-Oxopimeloyl-CoA => Glutaryl-CoA. 3-Oxopimeloyl-CoA + CoA <=> Glutaryl-CoA + Acetyl-CoA (R05586, EC 2.3.1.16). Catalysed by acetyl-CoA acyltransferase: CP977_26595.
* Glutaryl-CoA => Crotonoyl-CoA. Glutaryl-CoA + Electron-transferring flavoprotein <=> Crotonoyl-CoA + Reduced electron-transferring flavoprotein + CO2 (R02488, EC 1.3.8.6). Catalysed by glutaryl-CoA dehydrogenase: CP977_03340.
* Crotonoyl-CoA => (S)-3-Hydroxybutanoyl-CoA. (S)-3-Hydroxybutanoyl-CoA <=> Crotonoyl-CoA + H2O (R03026, EC 4.2.1.17). Catalysed by enoyl-CoA hydratase: CP977_24095; 3-hydroxyacyl-CoA dehydrogenase / enoyl-CoA hydratase / 3-hydroxybutyryl-CoA epimerase: CP977_28740.
* (S)-3-Hydroxybutanoyl-CoA => Acetoacetyl-CoA. (S)-3-Hydroxybutanoyl-CoA + NADP+ <=> Acetoacetyl-CoA + NADPH + H+ (R01976, EC 1.1.1.157). Catalysed by 3-hydroxybutyryl-CoA dehydrogenase: CP977_00260, CP977_06925, CP977_17285, CP977_23750, CP977_28245.
* Acetoacetyl-CoA => Acetyl-CoA. 2 Acetyl-CoA <=> CoA + Acetoacetyl-CoA (R00238, EC 2.3.1.16, 2.3.1.9). Catalysed by acetyl-CoA C-acetyltransferase: CP977_13750, CP977_23820, CP977_28735, CP977_31090; acetyl-CoA acyltransferase: CP977_26595.
* 4-Carboxy-4-hydroxy-2-oxoadipate <=> Oxaloacetate + Pyruvate (R00350, EC 4.1.3.17). Catalysed by 4-hydroxy-4-methyl-2-oxoglutarate aldolase: CP977_02950.

Compounds on the reference map, across all species
Pyruvate; Acetyl-CoA; Oxaloacetate; Acetaldehyde; Catechol; Succinyl-CoA; Phenol; 4-Hydroxybenzoate; Benzoate; 2,3-Dihydroxybenzoate; 3,4-Dihydroxybenzoate; Acetoacetyl-CoA; Benzoyl-CoA; Glutaryl-CoA; Hydroquinone; 3-Hydroxybenzoate; 2-Hydroxy-2,4-pentadienoate; 2,5-Dihydroxybenzoate; 2-Hydroxymuconate semialdehyde; 3-Oxoadipate; Crotonoyl-CoA; Pimeloyl-CoA; (S)-3-Hydroxybutanoyl-CoA; 3-Carboxy-cis,cis-muconate; 2-Carboxy-2,5-dihydro-5-oxofuran-2-acetate; Benzene; Resorcinol; 2-Maleylacetate; 3-Oxoadipyl-CoA; Glutaconyl-1-CoA; cis,cis-Muconate; 2-Hydroxymuconate; 4-Methoxybenzoate; Benzene-1,2,4-triol; 4-Hydroxybenzoyl-CoA; gamma-Oxalocrotonate; 2-Oxo-2,3-dihydrofuran-5-acetate; 4-Hydroxy-2-oxopentanoate; 2-Pyrone-4,6-dicarboxylate; 3-Hydroxy-cis,cis-muconate; 4-Oxocyclohexanecarboxylate; cis-1,2-Dihydrobenzene-1,2-diol; 4-Carboxy-4-hydroxy-2-oxoadipate; (1E,3E)-4-Hydroxybuta-1,3-diene-1,2,4-tricarboxylate; trans-4-Hydroxycyclohexanecarboxylate; (1E)-4-Oxobut-1-ene-1,2,4-tricarboxylate; 3-Carboxy-2-hydroxymuconate semialdehyde; 4-Carboxy-2-hydroxymuconate semialdehyde; 3-Carboxy-2,5-dihydro-5-oxofuran-2-acetate; 2-Hydroxy-2-hydropyrone-4,6-dicarboxylate; Parapyruvate; 4-Methylene-2-oxoglutarate; (1R,6S)-1,6-Dihydroxycyclohexa-2,4-diene-1-carboxylate; Cyclohexa-1,5-diene-1-carbonyl-CoA; 2-Aminobenzenesulfonate; 3-Sulfocatechol; 3-Hydroxypimeloyl-CoA; 3-Oxopimeloyl-CoA; 6-Carboxyhex-2-enoyl-CoA; 6-Hydroxycyclohex-1-ene-1-carbonyl-CoA; Cyclohexa-2,5-diene-1-carbonyl-CoA; Cyclohexa-1,4-diene-1-carbonyl-CoA; Cyclohex-1-ene-1-carbonyl-CoA; 2-Hydroxycyclohexane-1-carbonyl-CoA; 2-Oxocyclohexane-1-carbonyl-CoA; 6-Oxocyclohex-1-ene-1-carbonyl-CoA; Cyclohexane-1-carboxylate; Cyclohexane-1-carbonyl-CoA; 5-Carboxy-2-pentenoyl-CoA; (S)-5-Oxo-2,5-dihydrofuran-2-acetate; 3,4-Didehydroadipyl-CoA; 3,4-Didehydroadipyl-CoA semialdehyde; 2,3-Epoxy-2,3-dihydrobenzoyl-CoA; 2,6-Dihydroxybenzoate; cis-4-Hydroxycyclohexane-1-carboxylate; 4-Oxocyclohex-2-ene-1-carboxylate; 4-Oxocyclohex-2,5-dienecarboxylate

Related pathways
* Glycolysis / Gluconeogenesis; Citrate cycle (TCA cycle); Tyrosine metabolism; Phenylalanine metabolism; Chlorocyclohexane and chlorobenzene degradation; Aminobenzoate degradation; Folate biosynthesis
